Organism: Populus trichocarpa
Source: MapMan bin assignment (PLAZA 5.0)

Genes assigned to this bin (2):
- LOC18094109 (phosphomevalonate kinase, peroxisomal)
- LOC7456102 (phosphomevalonate kinase, peroxisomal)

MapMan bin: Secondary metabolism > terpenoids > mevalonate pathway > phosphomevalonate kinase
Identifier: 9.1.1.5
Parent bin: Secondary metabolism > terpenoids > mevalonate pathway
